Aeromonas_bestiarum_S12_bc12_testmultiplegenomes (TheMEMOLab/SalmonMicrobialGenomeAtlas_SMGA): Pyrimidine metabolism
Organism: Aeromonas bestiarum
70 reactions and 41 genes.
The model file names no subsystems; reactions are grouped by the subsystem or pathway that their identifiers have in BiGG, VMH, KEGG or MetaCyc, so a group may be only a fragment of its pathway.

reaction | equation | compartment | EC | gene rule | PMID
ATP 2 deoxy 5 hydroxymethylcytidine 5 diphosphate phosphotransferase | ATP + 2do5hmc5dp → ADP + 2do5hmc5tp | cytosol | 2.7.4.6 | Aeromonas_bestiarum_S12_bc12__testmultiplegenomes.RAST.CDS.2554 | -
ATP UDP phosphotransferase | ATP + UDP ⇌ ADP + UTP | cytosol | 2.7.4.6 | Aeromonas_bestiarum_S12_bc12__testmultiplegenomes.RAST.CDS.2554 | -
UTP cytidine 5 phosphotransferase | UTP + Cytidine → H+ + UDP + CMP | cytosol | 2.7.1.48 | Aeromonas_bestiarum_S12_bc12__testmultiplegenomes.RAST.CDS.2170 | -
UTP ammonia ligase ADP forming | ATP + Ammonium + UTP → 2 H+ + ADP + Phosphate + CTP | cytosol | 6.3.4.2 | Aeromonas_bestiarum_S12_bc12__testmultiplegenomes.RAST.CDS.3641 | -
CTP diphosphohydrolase diphosphate forming | H2O + CTP → 2 H+ + Diphosphate + CMP | cytosol | 3.6.1.-, 3.6.1.65, 3.6.1.8 | Aeromonas_bestiarum_S12_bc12__testmultiplegenomes.RAST.CDS.3642 | -
CTP aminohydrolase | H2O + H+ + CTP → Ammonium + UTP | cytosol | 3.5.4.13 | Aeromonas_bestiarum_S12_bc12__testmultiplegenomes.RAST.CDS.2169 | -
UTP L glutamine amido ligase ADP forming | ATP + H2O + L-Glutamine + UTP → 2 H+ + ADP + Phosphate + L-Glutamate + CTP | cytosol | 6.3.4.2 | Aeromonas_bestiarum_S12_bc12__testmultiplegenomes.RAST.CDS.3641 | -
ATP CDP phosphotransferase | ATP + CDP ⇌ ADP + CTP | cytosol | 2.7.4.6 | Aeromonas_bestiarum_S12_bc12__testmultiplegenomes.RAST.CDS.2554 | -
2 Deoxyuridine 5 triphosphate oxydized thioredoxin 2 oxidoreductase | CTP + Reduced thioredoxin → H2O + DCTP + Oxidized thioredoxin | cytosol | 1.17.4.2 | Aeromonas_bestiarum_S12_bc12__testmultiplegenomes.RAST.CDS.3183 | -
dCTP aminohydrolase | H2O + H+ + DCTP → Ammonium + DUTP | cytosol | 3.5.4.13 | Aeromonas_bestiarum_S12_bc12__testmultiplegenomes.RAST.CDS.2169 | -
dUTP nucleotidohydrolase | H2O + DUTP → 2 H+ + Diphosphate + DUMP | cytosol | 3.6.1.19, 3.6.1.23 | Aeromonas_bestiarum_S12_bc12__testmultiplegenomes.RAST.CDS.4345 | -
ATP dUMP phosphotransferase | ATP + H+ + DUMP ⇌ ADP + DUDP | cytosol | 2.7.4.4, 2.7.4.9 | Aeromonas_bestiarum_S12_bc12__testmultiplegenomes.RAST.CDS.2146 | -
ATP dUDP phosphotransferase | ATP + DUDP ⇌ ADP + DUTP | cytosol | 2.7.4.6 | Aeromonas_bestiarum_S12_bc12__testmultiplegenomes.RAST.CDS.2554 | -
dUTP uridine 5 phosphotransferase | Uridine + DUTP ⇌ H+ + UMP + DUDP | cytosol | 2.7.1.48 | Aeromonas_bestiarum_S12_bc12__testmultiplegenomes.RAST.CDS.2170 | -
dUTP cytidine 5 phosphotransferase | Cytidine + DUTP ⇌ H+ + CMP + DUDP | cytosol | 2.7.1.48 | Aeromonas_bestiarum_S12_bc12__testmultiplegenomes.RAST.CDS.2170 | -
ATP UMP phosphotransferase | ATP + H+ + UMP ⇌ ADP + UDP | cytosol | 2.7.4.14, 2.7.4.22, 2.7.4.4 | Aeromonas_bestiarum_S12_bc12__testmultiplegenomes.RAST.CDS.3237 | -
Uridine 5 monophosphate phosphohydrolase | H2O + UMP → Phosphate + Uridine | cytosol | 3.1.3.5 | (Aeromonas_bestiarum_S12_bc12__testmultiplegenomes.RAST.CDS.1426 or Aeromonas_bestiarum_S12_bc12__testmultiplegenomes.RAST.CDS.3635 or Aeromonas_bestiarum_S12_bc12__testmultiplegenomes.RAST.CDS.4487) or (Aeromonas_bestiarum_S12_bc12__testmultiplegenomes.RAST.CDS.1881 or Aeromonas_bestiarum_S12_bc12__testmultiplegenomes.RAST.CDS.3449 or Aeromonas_bestiarum_S12_bc12__testmultiplegenomes.RAST.CDS.1099) or Aeromonas_bestiarum_S12_bc12__testmultiplegenomes.RAST.CDS.3635 | -
ATP uridine 5 phosphotransferase | ATP + Uridine → H+ + ADP + UMP | cytosol | 2.7.1.48 | Aeromonas_bestiarum_S12_bc12__testmultiplegenomes.RAST.CDS.2170 | -
ITP uridine 5 phosphotransferase | ITP + Uridine ⇌ H+ + UMP + IDP | cytosol | 2.7.1.48 | Aeromonas_bestiarum_S12_bc12__testmultiplegenomes.RAST.CDS.2170 | -
ITP cytidine 5 phosphotransferase | Cytidine + ITP ⇌ H+ + CMP + IDP | cytosol | 2.7.1.48 | Aeromonas_bestiarum_S12_bc12__testmultiplegenomes.RAST.CDS.2170 | -
dATP uridine 5 phosphotransferase | Uridine + DATP ⇌ H+ + UMP + DADP | cytosol | 2.7.1.48 | Aeromonas_bestiarum_S12_bc12__testmultiplegenomes.RAST.CDS.2170 | -
dATP cytidine 5 phosphotransferase | Cytidine + DATP ⇌ H+ + CMP + DADP | cytosol | 2.7.1.48 | Aeromonas_bestiarum_S12_bc12__testmultiplegenomes.RAST.CDS.2170 | -
dGTP uridine 5 phosphotransferase | Uridine + DGTP ⇌ H+ + UMP + DGDP | cytosol | 2.7.1.48 | Aeromonas_bestiarum_S12_bc12__testmultiplegenomes.RAST.CDS.2170 | -
dGTP cytidine 5 phosphotransferase | Cytidine + DGTP ⇌ H+ + CMP + DGDP | cytosol | 2.7.1.48 | Aeromonas_bestiarum_S12_bc12__testmultiplegenomes.RAST.CDS.2170 | -
dCTP uridine 5 phosphotransferase | Uridine + DCTP ⇌ H+ + UMP + DCDP | cytosol | 2.7.1.48 | Aeromonas_bestiarum_S12_bc12__testmultiplegenomes.RAST.CDS.2170 | -
ATP dCMP phosphotransferase | ATP + H+ + DCMP ⇌ ADP + DCDP | cytosol | 2.7.4.14, 2.7.4.25 | Aeromonas_bestiarum_S12_bc12__testmultiplegenomes.RAST.CDS.2497 | -
ATP dCDP phosphotransferase | ATP + DCDP ⇌ ADP + DCTP | cytosol | 2.7.4.6 | Aeromonas_bestiarum_S12_bc12__testmultiplegenomes.RAST.CDS.2554 | -
dCTP cytidine 5 phosphotransferase | Cytidine + DCTP ⇌ H+ + CMP + DCDP | cytosol | 2.7.1.48 | Aeromonas_bestiarum_S12_bc12__testmultiplegenomes.RAST.CDS.2170 | -
UTP uridine 5 phosphotransferase | UTP + Uridine → H+ + UDP + UMP | cytosol | 2.7.1.48 | Aeromonas_bestiarum_S12_bc12__testmultiplegenomes.RAST.CDS.2170 | -
GTP uridine 5 phosphotransferase | GTP + Uridine → H+ + UMP + GDP | cytosol | 2.7.1.48 | Aeromonas_bestiarum_S12_bc12__testmultiplegenomes.RAST.CDS.2170 | -
Uridine ribohydrolase | H2O + Uridine ⇌ Uracil + D-Ribose | cytosol | 3.2.2.3, 3.2.2.8 | Aeromonas_bestiarum_S12_bc12__testmultiplegenomes.RAST.CDS.2883 | -
Cytidine ribohydrolase | H2O + Cytidine ⇌ Cytosine + D-Ribose | cytosol | 3.2.2.3, 3.2.2.8 | Aeromonas_bestiarum_S12_bc12__testmultiplegenomes.RAST.CDS.2883 | -
Cytidine 5 monophosphate phosphoribohydrolase | H2O + CMP ⇌ Cytosine + Alpha-D-Ribose 5-phosphate | cytosol | 3.2.2.10 | Aeromonas_bestiarum_S12_bc12__testmultiplegenomes.RAST.CDS.3261 | -
Cytosine aminohydrolase | H2O + H+ + Cytosine → Ammonium + Uracil | cytosol | 3.5.4.1 | Aeromonas_bestiarum_S12_bc12__testmultiplegenomes.RAST.CDS.4471 | -
UMP diphosphate phospho alpha D ribosyltransferase | 5-Phospho-alpha-D-ribose 1-diphosphate + Uracil → H+ + Diphosphate + UMP | cytosol | 2.4.2.9 | Aeromonas_bestiarum_S12_bc12__testmultiplegenomes.RAST.CDS.1436 | -
uracil hydro lyase adding D ribose 5 phosphatepseudouridine 5 phosphate forming | Alpha-D-Ribose 5-phosphate + Uracil → H2O + Pseudouridine 5 phosphate | cytosol | 3.2.-.-, 4.2.1.70 | Aeromonas_bestiarum_S12_bc12__testmultiplegenomes.RAST.CDS.853 | -
Uridine phosphate alpha D ribosyltransferase | Phosphate + Uridine ⇌ Uracil + Alpha-D-Ribose 1-phosphate | cytosol | 2.4.2.2, 2.4.2.3 | Aeromonas_bestiarum_S12_bc12__testmultiplegenomes.RAST.CDS.2885 | -
deoxyuridine orthophosphate 2 deoxy D ribosyltransferase | Phosphate + Deoxyuridine ⇌ Uracil + 2-Deoxy-D-ribose 1-phosphate | cytosol | 2.4.2.1, 2.4.2.23, 2.4.2.3 | Aeromonas_bestiarum_S12_bc12__testmultiplegenomes.RAST.CDS.1247 or Aeromonas_bestiarum_S12_bc12__testmultiplegenomes.RAST.CDS.560 | -
thymidine phosphate deoxy alpha D ribosyltransferase | Phosphate + Thymidine ⇌ Thymine + 2-Deoxy-D-ribose 1-phosphate | cytosol | 2.4.2.2, 2.4.2.4 | Aeromonas_bestiarum_S12_bc12__testmultiplegenomes.RAST.CDS.558 | -
dTTP uridine 5 phosphotransferase | Uridine + DTTP → H+ + UMP + DTDP | cytosol | 2.7.1.48 | Aeromonas_bestiarum_S12_bc12__testmultiplegenomes.RAST.CDS.2170 | -
ATP dTDP phosphotransferase | ATP + DTDP ⇌ ADP + DTTP | cytosol | 2.7.4.6 | Aeromonas_bestiarum_S12_bc12__testmultiplegenomes.RAST.CDS.2554 | -
dTTP cytidine 5 phosphotransferase | Cytidine + DTTP → H+ + CMP + DTDP | cytosol | 2.7.1.48 | Aeromonas_bestiarum_S12_bc12__testmultiplegenomes.RAST.CDS.2170 | -
ATP dTMP phosphotransferase | ATP + H+ + DTMP ⇌ ADP + DTDP | cytosol | 2.7.4.12, 2.7.4.13, 2.7.4.9 | Aeromonas_bestiarum_S12_bc12__testmultiplegenomes.RAST.CDS.2146 | -
5 10 Methylenetetrahydrofolate dUMP C methyltransferase | 5,10-Methylenetetrahydrofolate + DUMP → 7,8-Dihydrofolate + DTMP | cytosol | 2.1.1.45 | Aeromonas_bestiarum_S12_bc12__testmultiplegenomes.RAST.CDS.3792 | -
Thymidylate 5 phosphohydrolase | H2O + DTMP → Phosphate + Thymidine | cytosol | 3.1.3.35, 3.1.3.5 | (Aeromonas_bestiarum_S12_bc12__testmultiplegenomes.RAST.CDS.4487 or Aeromonas_bestiarum_S12_bc12__testmultiplegenomes.RAST.CDS.3635 or Aeromonas_bestiarum_S12_bc12__testmultiplegenomes.RAST.CDS.1426) or (Aeromonas_bestiarum_S12_bc12__testmultiplegenomes.RAST.CDS.1881 or Aeromonas_bestiarum_S12_bc12__testmultiplegenomes.RAST.CDS.1099 or Aeromonas_bestiarum_S12_bc12__testmultiplegenomes.RAST.CDS.3449) or Aeromonas_bestiarum_S12_bc12__testmultiplegenomes.RAST.CDS.3635 | -
ATP thymidine 5 phosphotransferase | ATP + Thymidine → H+ + ADP + DTMP | cytosol | 2.7.1.21 | Aeromonas_bestiarum_S12_bc12__testmultiplegenomes.RAST.CDS.2482 | -
2 Deoxyuridine 5 monophosphate phosphohydrolase | H2O + DUMP → Phosphate + Deoxyuridine | cytosol | 3.1.3.5 | Aeromonas_bestiarum_S12_bc12__testmultiplegenomes.RAST.CDS.3635 or Aeromonas_bestiarum_S12_bc12__testmultiplegenomes.RAST.CDS.3635 or (Aeromonas_bestiarum_S12_bc12__testmultiplegenomes.RAST.CDS.3449 or Aeromonas_bestiarum_S12_bc12__testmultiplegenomes.RAST.CDS.1099 or Aeromonas_bestiarum_S12_bc12__testmultiplegenomes.RAST.CDS.1881) or (Aeromonas_bestiarum_S12_bc12__testmultiplegenomes.RAST.CDS.4487 or Aeromonas_bestiarum_S12_bc12__testmultiplegenomes.RAST.CDS.3635 or Aeromonas_bestiarum_S12_bc12__testmultiplegenomes.RAST.CDS.1426) | -
ATP deoxyuridine 5 phosphotransferase | ATP + Deoxyuridine → H+ + ADP + DUMP | cytosol | 2.7.1.21 | Aeromonas_bestiarum_S12_bc12__testmultiplegenomes.RAST.CDS.2482 | -
Uridine triphosphate pyrophosphohydrolase | H2O + UTP → 2 H+ + Diphosphate + UMP | cytosol | 3.6.1.19, 3.6.1.8 | Aeromonas_bestiarum_S12_bc12__testmultiplegenomes.RAST.CDS.3642 | -
2 Deoxyuridine 5 triphosphate oxydized thioredoxin 2 oxidoreductase | UTP + Reduced thioredoxin → H2O + DUTP + Oxidized thioredoxin | cytosol | 1.17.4.2 | Aeromonas_bestiarum_S12_bc12__testmultiplegenomes.RAST.CDS.3183 | -
Cytidine 5 monophosphate phosphohydrolase | H2O + CMP → Phosphate + Cytidine | cytosol | 3.1.3.5, 3.1.3.91 | (Aeromonas_bestiarum_S12_bc12__testmultiplegenomes.RAST.CDS.1426 or Aeromonas_bestiarum_S12_bc12__testmultiplegenomes.RAST.CDS.3635 or Aeromonas_bestiarum_S12_bc12__testmultiplegenomes.RAST.CDS.4487) or (Aeromonas_bestiarum_S12_bc12__testmultiplegenomes.RAST.CDS.3449 or Aeromonas_bestiarum_S12_bc12__testmultiplegenomes.RAST.CDS.1099 or Aeromonas_bestiarum_S12_bc12__testmultiplegenomes.RAST.CDS.1881) or Aeromonas_bestiarum_S12_bc12__testmultiplegenomes.RAST.CDS.3635 | -
ATP cytidine 5 phosphotransferase | ATP + Cytidine → H+ + ADP + CMP | cytosol | 2.7.1.-, 2.7.1.213, 2.7.1.48 | Aeromonas_bestiarum_S12_bc12__testmultiplegenomes.RAST.CDS.2170 | -
GTP cytidine 5 phosphotransferase | GTP + Cytidine → H+ + GDP + CMP | cytosol | 2.7.1.-, 2.7.1.48 | Aeromonas_bestiarum_S12_bc12__testmultiplegenomes.RAST.CDS.2170 | -
Cytidine aminohydrolase | H2O + H+ + Cytidine → Ammonium + Uridine | cytosol | 3.5.4.5 | Aeromonas_bestiarum_S12_bc12__testmultiplegenomes.RAST.CDS.1857 | -
ATP CMP phosphotransferase | ATP + H+ + CMP ⇌ ADP + CDP | cytosol | 2.7.4.14, 2.7.4.25 | Aeromonas_bestiarum_S12_bc12__testmultiplegenomes.RAST.CDS.2497 | -
2 Deoxycytidine diphosphate oxidized thioredoxin 2 oxidoreductase | CDP + Reduced thioredoxin → H2O + DCDP + Oxidized thioredoxin | cytosol | 1.17.4.1 | Aeromonas_bestiarum_S12_bc12__testmultiplegenomes.RAST.CDS.2061 or Aeromonas_bestiarum_S12_bc12__testmultiplegenomes.RAST.CDS.2062 | -
hydrogen carbonate L glutamine amido ligase ADP forming carbamate phosphorylating | 2 ATP + H2O + L-Glutamine + Bicarbonate → 2 H+ + 2 ADP + Phosphate + L-Glutamate + Carbamoyl phosphate | cytosol | 6.3.5.5 | Aeromonas_bestiarum_S12_bc12__testmultiplegenomes.RAST.CDS.1594 and Aeromonas_bestiarum_S12_bc12__testmultiplegenomes.RAST.CDS.1593 | -
carbamoyl phosphate L aspartate carbamoyltransferase | Carbamoyl phosphate + L-Aspartate → H+ + Phosphate + N-Carbamoyl-L-aspartate | cytosol | 2.1.3.2 | Aeromonas_bestiarum_S12_bc12__testmultiplegenomes.RAST.CDS.128 or Aeromonas_bestiarum_S12_bc12__testmultiplegenomes.RAST.CDS.127 | -
S dihydroorotate amidohydrolase | H2O + dhor_S ⇌ H+ + N-Carbamoyl-L-aspartate | cytosol | 3.5.2.3 | Aeromonas_bestiarum_S12_bc12__testmultiplegenomes.RAST.CDS.1727 | -
5 Methylcytosine aminohydrolase | H2O + H+ + 5mtc → Ammonium + Thymine | cytosol | 3.5.4.1 | Aeromonas_bestiarum_S12_bc12__testmultiplegenomes.RAST.CDS.4471 | -
2 Deoxycytidine 5 monophosphate phosphohydrolase | H2O + DCMP → Phosphate + Deoxycytidine | cytosol | 3.1.3.-, 3.1.3.5 | Aeromonas_bestiarum_S12_bc12__testmultiplegenomes.RAST.CDS.3635 or (Aeromonas_bestiarum_S12_bc12__testmultiplegenomes.RAST.CDS.1881 or Aeromonas_bestiarum_S12_bc12__testmultiplegenomes.RAST.CDS.1099 or Aeromonas_bestiarum_S12_bc12__testmultiplegenomes.RAST.CDS.3449) or (Aeromonas_bestiarum_S12_bc12__testmultiplegenomes.RAST.CDS.3635 or Aeromonas_bestiarum_S12_bc12__testmultiplegenomes.RAST.CDS.1426 or Aeromonas_bestiarum_S12_bc12__testmultiplegenomes.RAST.CDS.4487) | -
Deoxycytidine aminohydrolase | H2O + H+ + Deoxycytidine → Ammonium + Deoxyuridine | cytosol | 3.5.4.14, 3.5.4.5 | Aeromonas_bestiarum_S12_bc12__testmultiplegenomes.RAST.CDS.1857 | -
Orotidine 5 phosphate diphosphate phospho alpha D ribosyl transferase | 5-Phospho-alpha-D-ribose 1-diphosphate + Orotate → H+ + Diphosphate + Orotidine 5'-phosphate | cytosol | 2.4.2.10 | Aeromonas_bestiarum_S12_bc12__testmultiplegenomes.RAST.CDS.21 | -
orotidine 5 phosphate carboxy lyase UMP forming | H+ + Orotidine 5'-phosphate → CO2 + UMP | cytosol | 4.1.1.23 | Aeromonas_bestiarum_S12_bc12__testmultiplegenomes.RAST.CDS.2492 | -
ATP pseudouridine 5 phosphotransferase | ATP + psdurdn → H+ + ADP + Pseudouridine 5 phosphate | cytosol | 2.7.1.83 | Aeromonas_bestiarum_S12_bc12__testmultiplegenomes.RAST.CDS.852 | -
2 3 Cyclic UMP 3 nucleotidohydrolase | H2O + 2',3'-Cyclic UMP → H+ + 3 UMP | cytosol | 3.1.4.16 | Aeromonas_bestiarum_S12_bc12__testmultiplegenomes.RAST.CDS.3930 | -
2 3 Cyclic CMP 3 nucleotidohydrolase | H2O + 2',3'-Cyclic CMP → H+ + 3 CMP | cytosol | 3.1.4.16 | Aeromonas_bestiarum_S12_bc12__testmultiplegenomes.RAST.CDS.3930 | -
NADPH oxidized thioredoxin oxidoreductase | NADP+ + Reduced thioredoxin → H+ + NADPH + Oxidized thioredoxin | cytosol | 1.6.4.5, 1.8.1.9 | Aeromonas_bestiarum_S12_bc12__testmultiplegenomes.RAST.CDS.1821 | -
2 Deoxyuridine 5 diphosphate oxidized thioredoxin 2 oxidoreductase | UDP + Reduced thioredoxin → H2O + DUDP + Oxidized thioredoxin | cytosol | 1.17.4.1 | Aeromonas_bestiarum_S12_bc12__testmultiplegenomes.RAST.CDS.2061 or Aeromonas_bestiarum_S12_bc12__testmultiplegenomes.RAST.CDS.2062 | -
3 hydroxypropionate NADP plus oxidoreductase | NADP+ + 3-Hydroxypropanoate ⇌ H+ + NADPH + Malonate semialdehyde | cytosol | 1.1.1.-, 1.1.1.298 | Aeromonas_bestiarum_S12_bc12__testmultiplegenomes.RAST.CDS.3998 | -